Oxidative phosphorylation in Babesia ovata

Class: Energy metabolism. Proteins placed by automatic annotation (unreviewed entries).

Member: cytochrome-c oxidase (EC 7.1.1.9). Genes: coxI (I6ZTM8)
  4 Fe(II)-[cytochrome c] + O2 + 8 H(+)(in) = 4 Fe(III)-[cytochrome c] + 2 H2O + 4 H(+)(out) [RHEA:11436]
